AGORA2 Bacillus flexus 27Col1 1E: Glyoxylate and dicarboxylate metabolism
Organism: Bacillus flexus 27Col1 1E
18 reactions and 25 genes.

- (R)-3-hydroxybutanoyl-CoA(4-) + NADP+ <=> Acetoacetyl-CoA + H+ + NADPH in the cytosol. (R)-3-Hydroxybutanoyl-CoA:NADP+ oxidoreductase, encoded by g.209156.CDS.501 or g.209156.CDS.501.
- Formate + NAD+ => CO2 + NADH in the cytosol. Formate Dehydrogenase (EC 1.2.1.2), encoded by g.209156.CDS.4406 or g.209156.CDS.4227.
- CO2 + glycolaldehyde => H+ + 3-hydroxypyruvate in the cytosol. Glycoaldehyde:CO2 ligase (EC 4.1.1.40), encoded by g.209156.CDS.5345 or g.209156.CDS.2193 or g.209156.CDS.4292 or g.209156.CDS.1183.
- Oxidized ferredoxin + 2 L-glutamate <=> 2-Oxoglutarate + Reduced ferredoxin + L-glutamine in the cytosol. glu-L[c]:ferredoxin oxidoreductase (transaminating) (EC 1.4.7.1), encoded by g.209156.CDS.0.
- CoA + H+ + L-malate <=> Acetyl-CoA + glyoxylate + H2O in the cytosol. Glyoxylate synthase, reversible (EC 2.3.3.9), encoded by g.209156.CDS.3898.
- glyoxylate + H2O + NAD+ => 2 H+ + NADH + oxalate(2-) in the cytosol. Glyoxylate Oxidase, encoded by g.209156.CDS.2031 or g.209156.CDS.252 or g.209156.CDS.4637 or g.209156.CDS.4908 or g.209156.CDS.4217 or g.209156.CDS.4460.
- glyoxylate + H+ + NADH => glycolate + NAD+ in the cytosol. Glycolate dehydrogenase (NAD) (EC 1.1.1.26), encoded by (g.209156.CDS.4164 and g.209156.CDS.4164) or g.209156.CDS.4164.
- glycolate + O2 => glyoxylate + Hydrogen peroxide in the cytosol. Glycolate oxidase (EC 1.1.3.15), encoded by unknown gene and g.209156.CDS.3037.
- glyoxylate + H+ + NADPH => glycolate + NADP+ in the cytosol. Glycolate Dehydrogenase (NADP) (EC 1.1.1.79), encoded by g.209156.CDS.4164 and g.209156.CDS.4164.
- glycolate + Ubiquinone-8 => glyoxylate + Ubiquinol-8 in the cytosol. Glycolate oxidase (EC 1.1.3.15), encoded by g.209156.CDS.3037 and (g.209156.CDS.3578 or g.209156.CDS.3595) and g.209156.CDS.3335.
- glycolate + Menaquinone 8 => glyoxylate + Menaquinol 8 in the cytosol. Glycolate oxidase (EC 1.1.3.15), encoded by g.209156.CDS.3335 and (g.209156.CDS.3595 or g.209156.CDS.3578) and g.209156.CDS.3037.
- 2-Demethylmenaquinone 8 + glycolate => 2-Demethylmenaquinol 8 + glyoxylate in the cytosol. Glycolate oxidase (EC 1.1.3.15), encoded by g.209156.CDS.3335 and (g.209156.CDS.3595 or g.209156.CDS.3578) and g.209156.CDS.3037.
- 2-phosphonatoglycolate(3-) + H2O => glycolate + phosphate in the cytosol. Phosphoglycolate Phosphatase (EC 3.1.3.18), encoded by g.209156.CDS.3443.
- H+ + L-tartrate <=> CO2 + D-glycerate in the cytosol. (R,R)-tartrate carboxy-lyase (D-glycerate-forming) (EC 4.1.1.73), encoded by g.209156.CDS.4576 and g.209156.CDS.4576.
- 2-Hydroxy-3-oxopropanoate + H+ + NADPH <=> D-glycerate + NADP+ in the cytosol. tartronate semialdehyde reductase, NADP (EC 1.1.1.60), encoded by (g.209156.CDS.3007 or g.209156.CDS.1320 or g.209156.CDS.400) or (g.209156.CDS.400 or g.209156.CDS.1320 or g.209156.CDS.3007).
- NAD+ + L-tartrate <=> H+ + NADH + Oxaloglycolate in the cytosol. tartrate dehydrogenase (EC 1.1.1.93), encoded by (g.209156.CDS.4576 and g.209156.CDS.4576) or g.209156.CDS.4576.
- NAD+ + meso-Tartrate <=> H+ + NADH + Oxaloglycolate in the cytosol. meso-Tartaric acid:NAD+ oxidoreductase (EC 1.1.1.93), encoded by (g.209156.CDS.4576 and g.209156.CDS.4576) or g.209156.CDS.4576.
- 2-Hydroxy-3-oxopropanoate + H+ + NADH => D-glycerate + NAD+ in the cytosol. tartronate semialdehyde reductase irreversible, encoded by (g.209156.CDS.1320 or g.209156.CDS.400 or g.209156.CDS.3007) or (g.209156.CDS.3007 or g.209156.CDS.1320 or g.209156.CDS.400).